Photobacterium_phosphoreum_S39_bc34_testmultiplegenomes (TheMEMOLab/SalmonMicrobialGenomeAtlas_SMGA): Riboflavin metabolism
Organism: Photobacterium phosphoreum
9 reactions and 10 genes.
The model file names no subsystems; reactions are grouped by the subsystem or pathway that their identifiers have in BiGG, VMH, KEGG or MetaCyc, so a group may be only a fragment of its pathway.

1. GTP 7 8 8 9 dihydrolase diphosphate forming (R_rxn00300), EC 3.5.4.25
   3 H2O + GTP → 3 H+ + Diphosphate + Formate + 2 5 Diamino 6 hydroxy 4 5 phosphoribosylamino pyrimidine  (cytosol)
   Genes: Photobacterium_phosphoreum_S39_bc34__testmultiplegenomes.RAST.CDS.147 or Photobacterium_phosphoreum_S39_bc34__testmultiplegenomes.RAST.CDS.1205 or Photobacterium_phosphoreum_S39_bc34__testmultiplegenomes.RAST.CDS.3153 or Photobacterium_phosphoreum_S39_bc34__testmultiplegenomes.RAST.CDS.3154

2. 2 5 Diamino 6 hydroxy 4 5 phosphoribosylamino pyrimidine 2 aminohydrolase (R_rxn02475), EC 3.5.4.26
   H2O + H+ + 2 5 Diamino 6 hydroxy 4 5 phosphoribosylamino pyrimidine → Ammonium + 5-Amino-6-(5'-phosphoribosylamino)uracil  (cytosol)
   Genes: Photobacterium_phosphoreum_S39_bc34__testmultiplegenomes.RAST.CDS.3122 or Photobacterium_phosphoreum_S39_bc34__testmultiplegenomes.RAST.CDS.1207

3. 5 amino 6 5 phosphoribitylaminouracil NADP plus 1 oxidoreductase (R_rxn02474), EC 1.1.1.193
   NADP+ + 5-Amino-6-(5'-phosphoribitylamino)uracil ⇌ H+ + NADPH + 5-Amino-6-(5'-phosphoribosylamino)uracil  (cytosol)
   Genes: Photobacterium_phosphoreum_S39_bc34__testmultiplegenomes.RAST.CDS.1207

4. D ribulose 5 phosphate formate lyase L 3 4 dihydroxybutan 2 one 4 phosphate forming (R_rxn05040), EC 4.1.99.12
   D-Ribulose 5-phosphate → H+ + Formate + 3,4-dihydroxy-2-butanone 4-phosphate  (cytosol)
   Genes: Photobacterium_phosphoreum_S39_bc34__testmultiplegenomes.RAST.CDS.1205 or Photobacterium_phosphoreum_S39_bc34__testmultiplegenomes.RAST.CDS.3153

5. 5 amino 6 D ribitylaminouracil butanedionetransferase (R_rxn03080), EC 2.5.1.78
   4-(1-D-Ribitylamino)-5-aminouracil + 3,4-dihydroxy-2-butanone 4-phosphate → 2 H2O + H+ + Phosphate + 6,7-Dimethyl-8-(1-D-ribityl)lumazine  (cytosol)
   Genes: Photobacterium_phosphoreum_S39_bc34__testmultiplegenomes.RAST.CDS.1204

6. 6 7 Dimethyl 8 1 D ribityllumazine 6 7 dimethyl 8 1 D ribityllumazine 2 3 butanediyltransferase (R_rxn00048), EC 2.5.1.9
   H+ + 2 6,7-Dimethyl-8-(1-D-ribityl)lumazine → Riboflavin + 4-(1-D-Ribitylamino)-5-aminouracil  (cytosol)
   Genes: Photobacterium_phosphoreum_S39_bc34__testmultiplegenomes.RAST.CDS.650 or Photobacterium_phosphoreum_S39_bc34__testmultiplegenomes.RAST.CDS.1206

7. ATP riboflavin 5 phosphotransferase (R_rxn00392), EC 2.7.1.26
   ATP + Riboflavin ⇌ H+ + ADP + FMN  (cytosol)
   Genes: Photobacterium_phosphoreum_S39_bc34__testmultiplegenomes.RAST.CDS.1385

8. ATP FMN adenylyltransferase (R_rxn00122), EC 2.7.7.2
   ATP + FMN → Diphosphate + FAD  (cytosol)
   Genes: Photobacterium_phosphoreum_S39_bc34__testmultiplegenomes.RAST.CDS.1385

9. 2 5 diamino 6 ribitylamino 43H pyrimidinone 5 phosphate deaminase (R_rxn10506), EC 3.5.4.-
   H2O + H+ + 2,5-diamino-6-ribitylamino-4(3H)-pyrimidinone 5'-phosphate → Ammonium + 5-Amino-6-(5'-phosphoribitylamino)uracil  (cytosol)
   Genes: Photobacterium_phosphoreum_S39_bc34__testmultiplegenomes.RAST.CDS.1207 or Photobacterium_phosphoreum_S39_bc34__testmultiplegenomes.RAST.CDS.3122

Genes: Photobacterium_phosphoreum_S39_bc34__testmultiplegenomes.RAST.CDS.650, Photobacterium_phosphoreum_S39_bc34__testmultiplegenomes.RAST.CDS.1206, Photobacterium_phosphoreum_S39_bc34__testmultiplegenomes.RAST.CDS.1385, Photobacterium_phosphoreum_S39_bc34__testmultiplegenomes.RAST.CDS.147, Photobacterium_phosphoreum_S39_bc34__testmultiplegenomes.RAST.CDS.1205, Photobacterium_phosphoreum_S39_bc34__testmultiplegenomes.RAST.CDS.3153, Photobacterium_phosphoreum_S39_bc34__testmultiplegenomes.RAST.CDS.3154, Photobacterium_phosphoreum_S39_bc34__testmultiplegenomes.RAST.CDS.1207, Photobacterium_phosphoreum_S39_bc34__testmultiplegenomes.RAST.CDS.3122, Photobacterium_phosphoreum_S39_bc34__testmultiplegenomes.RAST.CDS.1204